A KEGG organism pathway
Organism: Biomphalaria glabrata (bloodfluke planorb) (Eukaryotes > Animals > other Protostomes > Mollusks)
The steps and any description are KEGG's general ones. This genome's genes are matched to them by orthology.
Only part of this genome's gene assignments is listed here.

[Reactions]
  UDP-alpha-D-galactose + Procollagen 5-hydroxy-L-lysine <=> UDP + 5-(D-Galactosyloxy)-L-lysine-procollagen (R03380, EC 2.4.1.50). Catalysed by collagen beta-1,O-galactosyltransferase: 106050159; lysyl hydroxylase/galactosyltransferase/glucosyltransferase: 106067603.
  UDP-glucose + 5-(D-Galactosyloxy)-L-lysine-procollagen <=> UDP + 1,2-D-Glucosyl-5-D-(galactosyloxy)-L-lysine-procollagen (R04491, EC 2.4.1.66). Catalysed by lysyl hydroxylase/galactosyltransferase/glucosyltransferase: 106067603.
  UDP-N-acetyl-D-galactosamine + [Protein]-L-serine <=> UDP + Tn antigen (R05907, EC 2.4.1.41). Catalysed by polypeptide N-acetylgalactosaminyltransferase: 106050397, 106051909, 106055290, 106055667, 106056947, 106056948, 106057765, 106058096, 106059417, 106059866, 106064869, 106064870, 106066598, 106066724, 106067837, 106068521, 106072698, 106073022, 106073501, 106073509, 106073688, 106074036, 106075126, 106075127, 106075826, 106078161, 106078187.
  UDP-D-galactose + Tn antigen <=> UDP + Thomsen-Friedenreich antigen (R05908, EC 2.4.1.122). Catalysed by glycoprotein-N-acetylgalactosamine 3-beta-galactosyltransferase: 106053441, 106054629, 106059583, 106061771, 106064835, 106065909, 106066055, 106068224, 106069231, 106072098, 106077651, 106078383.
  Dolichyl phosphate D-mannose + [Protein]-L-serine <=> Dolichyl phosphate + G13027 (R07620, EC 2.4.1.109). Catalysed by dolichyl-phosphate-mannose-protein mannosyltransferase: 106054483, 106065166.
  UDP-D-xylose + G13051 <=> UDP + G03532 (R09290, EC 2.4.2.42). Catalysed by UDP-D-xylose:beta-D-glucoside alpha-1,3-D-xylosyltransferase: 106074904.
  GDP-L-fucose + [Protein]-L-serine <=> GDP + G13052 (R09295, EC 2.4.1.221). Catalysed by peptide-O-fucosyltransferase: 106066012, 106067456.
  UDP-N-acetyl-D-glucosamine + G13052 <=> UDP + G13053 (R09296, EC 2.4.1.222). Catalysed by fringe: 106053876.
  UDP-D-galactose + G13053 <=> UDP + G13054 (R09299, EC 2.4.1.-). Catalysed by beta-1,4-galactosyltransferase 1: 106050436; beta-1,4-galactosyltransferase 2: 106050804, 106051360, 106055260, 106055625, 106056375, 106068703; beta-1,4-galactosyltransferase 3: 106052897, 106056425, 106061690.
  UDP-N-acetyl-D-glucosamine + [Protein]-L-serine <=> UDP + G12573 (R09304, EC 2.4.1.255). Catalysed by protein O-GlcNAc transferase: 106076936; EGF domain-specific O-GlcNAc transferase: 106051463.
  UDP-D-glucose + [Protein]-L-serine <=> UDP + G13051 (R09315, EC 2.4.1.376). Catalysed by EGF-domain serine glucosyl/xylosyltransferase: 106054990.
  UDP-D-glucose + G13052 <=> UDP + G10981 (R09316, EC 2.4.1.-). Catalysed by UDP-glucose:O-linked fucose beta-1,3-glucosyltransferase: 106079810.
  UDP-D-xylose + G03532 <=> UDP + G10913 (R12637, EC 2.4.2.62). Catalysed by xylosyl alpha-1,3-xylosyltransferase: 106078720.

[Other genes on the map]
  106051805: alpha-(1,3)-fucosyltransferase 10-like [K09669; EC 2.4.1.221]

This pathway is Other types of O-glycan biosynthesis - Biomphalaria glabrata (bloodfluke planorb).
KEGG pathway bgt00514
Class: Metabolism > Glycan biosynthesis and metabolism
